DTDP-L-rhamnose biosynthesis in Faecalibacillus faecis

Class: Carbohydrate biosynthesis. Proteins placed by automatic annotation (unreviewed entries).

Member: dTDP-4-dehydrorhamnose 3,5-epimerase (EC 5.1.3.13). Genes: rfbC (C7U55_04495, A0A2T3G1M7)
  dTDP-4-dehydro-6-deoxy-alpha-D-glucose = dTDP-4-dehydro-beta-L-rhamnose [RHEA:16969]
Other members. Genes: rfbD (C7U55_11165, A0A2T3FS73), rfbD (C7U55_09040, A0A2T3FX30)
